Vitamin B2 metabolism in Lactobacillus amylovorus GRL1118
Subsystem of AGORA2 Lactobacillus amylovorus GRL1118, a genome-scale metabolic model of Lactobacillus amylovorus GRL1118, version 2.01. It holds 7 reactions and 12 genes.
Reactions are grouped by the subsystem they have in other AGORA2 strains.

1. Ferroxidase, EC 1.16.3.1
   4 Fe2+ + 4 H+ + O2 -> 4 Fe3+ + 2 H2O  (cytoplasm)
   Genes: LAB52_RS06160 or LAB52_RS05405
   MetaNetX MNXR2250

2. GTP diphosphokinase, EC 2.7.6.5
   ATP + GTP -> AMP + Guanosine 3-diphosphate 5-triphosphate + H+  (cytoplasm)
   Genes: LAB52_RS04725 or WP_014566034.1 or yjbM or LAB52_RS04725 or yjbM or LAB52_RS07240
   MetaNetX MNXR69192

3. riboflavin synthase, EC 2.5.1.9
   4-(1-D-Ribitylamino)-5-aminouracil + 3,4-dihydroxy-2-butanone 4-phosphate -> 6,7-Dimethyl-8-(1-D-ribityl)lumazine + 2 H2O + phosphate  (cytoplasm)
   Genes: 695562.4.1069_8.peg
   MetaNetX MNXR82301

4. Acid Phosphatase (FMN), EC 3.1.3.2
   FMN + H2O -> phosphate + Riboflavin  (cytoplasm)
   Genes: LAB52_RS06850 or LAB52_RS03100
   MetaNetX MNXR68280

5. Riboflavin Kinase, EC 2.7.1.26
   ATP + Riboflavin -> ADP + FMN + H+  (cytoplasm)
   Genes: 695562.4.1273_17_19.peg
   KEGG R00549; MetaNetX MNXR103429

6. FMN Adenylyltransferase, EC 2.7.7.2
   ATP + FMN + H+ -> FAD + Diphosphate  (cytoplasm)
   Genes: 695562.4.1273_17_19.peg
   Rhea 17240; KEGG R00161; MetaNetX MNXR95501

7. FMN reductase, EC 1.5.1.29
   FMN + H+ + NADH -> Reduced FMN + NAD+  (cytoplasm)
   Genes: LAB52_RS08875 or LAB52_RS08870
   MetaNetX MNXR69003

Genes: LAB52_RS06850, LAB52_RS03100, LAB52_RS06160, LAB52_RS05405, 695562.4.1273_17_19.peg, LAB52_RS08875, LAB52_RS08870, LAB52_RS04725, WP_014566034.1, yjbM, LAB52_RS07240, 695562.4.1069_8.peg